Organism: Homo sapiens

Components:
OSGIN1 (Oxidative stress-induced growth inhibitor 1, UniProt Q9UJX0)
RPS6KA6 (Ribosomal protein S6 kinase alpha-6, UniProt Q9UK32)

hu.MAP: huMAP3_00211.1
Evidence: machine learning method evidence used in automatic assertion (ECO:0008004)

Complex: Predicted complex OSGIN1-RPS6KA6
Complex Portal accession: CPX-23196